A KEGG organism pathway
Organism: Tenacibaculum vairaonense (Prokaryotes > Bacteria > Bacteroidota > Tenacibaculum)
Genes are placed on KEGG's reference pathway by orthology. The organism may not use every step.
Only part of this genome's gene assignments is listed here.

[Interactions and regulation (reference wiring, genes placed by orthology)]
- iscS activates moeZ.

[Genes]
- moaC (T19A02B_2921): cyclic pyranopterin monophosphate synthase [K03637; EC 4.6.1.17]
- mog (T19A02B_0635): molybdopterin adenylyltransferase [K03831; EC 2.7.7.75]
- iscS (T19A02B_0377): cysteine desulfurase [K04487; EC 2.8.1.7]
- moeZ (T19A02B_2019): sulfur-carrier protein adenylyltransferase/sulfurtransferase [K21147; EC 2.7.7.80, 2.7.7.-, 2.8.1.11, 2.8.1.-]

Name of this pathway: Sulfur relay system - Tenacibaculum vairaonense
KEGG pathway tvai04122
Class: Genetic Information Processing > Folding, sorting and degradation

Ubiquitin and ubiquitin-like proteins (Ubls) are signalling messengers that control many cellular functions, such as cell proliferation, apoptosis, and DNA repair. It is suggested that Ub-protein modification evolved from prokaryotic sulfurtransfer systems. Molybdenum cofactor (Moco) and thiamin are sulfur-containing cofactors whose biosynthesis includes a key sulfur transfer step that uses unique sulfur carrier proteins, MoaD and ThiS. Ubiquitin, MoaD, and ThiS are all structurally related proteins whose C-termini are activated through adenylation by homologous E1-like enzymes. s2T biosynthesis may share similar chemistry with Moco and thiamin synthesis. In Saccharomyces cerevisiae, Urm1 and Uba4 function as part of a ubl protein conjugation system, though they have sequence homology to bacterial sulfur-transfer enzymes and the ability to function in sulfur transfer.
